Alpha-ribazole biosynthesis in Planktotalea frisia

Class: Nucleoside biosynthesis. Proteins placed by automatic annotation (unreviewed entries).

Sub-pathway: alpha-ribazole from 5,6-dimethylbenzimidazole
Step 1 of 2: nicotinate-nucleotide--dimethylbenzimidazole phosphoribosyltransferase (EC 2.4.2.21). Genes: cobU (PFRI_22800, A0A1L9NW62)
  5,6-dimethylbenzimidazole + nicotinate beta-D-ribonucleotide = alpha-ribazole 5'-phosphate + nicotinate + H(+) [RHEA:11196]
